Secondary metabolism > phenolics > flavonoid biosynthesis > dihydroflavonols
Phyllostachys edulis, MapMan bin assignment (PLAZA 5.0)

Identifier: 9.2.2.5
Parent bin: Secondary metabolism > phenolics > flavonoid biosynthesis
Child terms with annotated genes: Secondary metabolism > phenolics > flavonoid biosynthesis > dihydroflavonols > flavonoid 3'-hydroxylase (3); Secondary metabolism > phenolics > flavonoid biosynthesis > dihydroflavonols > flavanone 3-hydroxylase (1)

Secondary metabolism > phenolics > flavonoid biosynthesis > dihydroflavonols > flavonoid 3'-hydroxylase (3):
- PH02Gene20053
- PH02Gene41827
- PH02Gene36971

Secondary metabolism > phenolics > flavonoid biosynthesis > dihydroflavonols > flavanone 3-hydroxylase (1):
PH02Gene00407
